Pathway: Lysine biosynthesis - Methanococcus mangrovi CF
KEGG pathway mmvi00300
Organism: Methanococcus mangrovi CF
Genes are placed on KEGG's reference pathway by orthology. The organism may not use every step.
Only part of this genome's gene assignments is listed here.
Class: Metabolism > Amino acid metabolism

Reactions:
(2S,4S)-4-Hydroxy-2,3,4,5-tetrahydrodipicolinate => 2,3,4,5-Tetrahydrodipicolinate. 2,3,4,5-Tetrahydrodipicolinate + NAD+ + H2O <=> (2S,4S)-4-Hydroxy-2,3,4,5-tetrahydrodipicolinate + NADH + H+ (R04198, EC 1.17.1.8). Catalysed by 4-hydroxy-tetrahydrodipicolinate reductase: dapB (ACS5L2_04340).
(2S,4S)-4-Hydroxy-2,3,4,5-tetrahydrodipicolinate => 2,3,4,5-Tetrahydrodipicolinate. 2,3,4,5-Tetrahydrodipicolinate + NADP+ + H2O <=> (2S,4S)-4-Hydroxy-2,3,4,5-tetrahydrodipicolinate + NADPH + H+ (R04199, EC 1.17.1.8). Catalysed by 4-hydroxy-tetrahydrodipicolinate reductase: dapB.
LL-2,6-Diaminoheptanedioate <=> meso-2,6-Diaminoheptanedioate (R02735, EC 5.1.1.7). Catalysed by diaminopimelate epimerase: dapF (ACS5L2_04315).
